Gut microbiome atlas model msp_0316: Butanoate metabolism
Organism: unclassified Parabacteroides (metagenomic species pangenome msp_0316)
6 reactions.
The model file names no subsystems; reactions are grouped by the subsystem or pathway that their identifiers have in BiGG, VMH, KEGG or MetaCyc, so a group may be only a fragment of its pathway.

1. Butanoyl-CoA:orthophosphate butanoyltransferase (rxn00871), EC 2.3.1.19
   Phosphate + H+ + Butyryl-CoA <=> CoA + Butanoylphosphate  (cytosol)

2. 4-Hydroxybutanoate:NAD+ oxidoreductase (rxn01201), EC 1.1.1.61
   NADH + H+ + 4-Oxobutanoate => NAD + 4-Hydroxybutanoate  (cytosol)

3. acetyl-CoA: 4-hydroxybutanoate CoA transferase (rxn03641), EC 2.8.3.-
   Acetyl-CoA + 4-Hydroxybutanoate <=> Acetate + 4-Hydroxybutyryl-CoA  (cytosol)

4. 4-hydroxybutyryl-CoA dehydratase (rxn03642), EC 4.2.1.120
   4-Hydroxybutyryl-CoA <=> H2O + 3-Butenoyl-CoA  (cytosol)

5. Vinylacetyl-CoA delta3-delta2-isomerase (rxn02171), EC 5.3.3.3
   3-Butenoyl-CoA <=> Crotonyl-CoA  (cytosol)

6. 3-Butyn-1-al:NAD+ oxidoreductase (rxn03468), EC 1.2.1.3
   H2O + NAD + 3-Butyn-1-al => NADH + 2 H+ + 3-Butynoate  (cytosol)